Organism: Sporomusa ovata. Proteins placed by automatic annotation (unreviewed entries).

Sub-pathway: XMP from IMP
Step 1 of 1: IMP dehydrogenase (EC 1.1.1.205). Genes: guaB (SpAn4DRAFT_0999, A0A0U1L4A4)
  IMP + NAD(+) + H2O = XMP + NADH + H(+) [RHEA:11708]

Pathway: XMP biosynthesis via de novo pathway (purine metabolism) in Sporomusa ovata.
